UMP biosynthesis via de novo pathway in Shimia haliotis

Class: Pyrimidine metabolism. Proteins placed by automatic annotation (unreviewed entries).

Sub-pathway: (S)-dihydroorotate from bicarbonate
Step 1 of 3: carbamoyl-phosphate synthase (glutamine-hydrolyzing) (EC 6.3.5.5); glutaminase (EC 3.5.1.2). Genes: carA (SAMN04488036_102339, A0A1I4CLI3)
  hydrogencarbonate + L-glutamine + 2 ATP + H2O = carbamoyl phosphate + L-glutamate + 2 ADP + phosphate + 2 H(+) [RHEA:18633]
  L-glutamine + H2O = L-glutamate + NH4(+) [RHEA:15889]
Step 1 of 3: carbamoyl-phosphate synthase (glutamine-hydrolyzing) (EC 6.3.5.5); carbamoyl-phosphate synthase (ammonia) (EC 6.3.4.16). Genes: carB (SAMN04488036_107184, A0A1I4G569)
  hydrogencarbonate + L-glutamine + 2 ATP + H2O = carbamoyl phosphate + L-glutamate + 2 ADP + phosphate + 2 H(+) [RHEA:18633]
  hydrogencarbonate + NH4(+) + 2 ATP = carbamoyl phosphate + 2 ADP + phosphate + 2 H(+) [RHEA:18029]
Step 2 of 3: aspartate carbamoyltransferase (EC 2.1.3.2). Genes: pyrB (SAMN04488036_105149, A0A1I4F1E8)
  carbamoyl phosphate + L-aspartate = N-carbamoyl-L-aspartate + phosphate + H(+) [RHEA:20013]
Step 3 of 3: dihydroorotase (EC 3.5.2.3). Genes: pyrC (SAMN04488036_101359, A0A1I4AG20)
  (S)-dihydroorotate + H2O = N-carbamoyl-L-aspartate + H(+) [RHEA:24296]

Sub-pathway: orotate from (S)-dihydroorotate (quinone route)
Step 1 of 1: dihydroorotate dehydrogenase (quinone) (EC 1.3.5.2). Genes: SAMN04488036_107164 (A0A1I4G4V3)
  (S)-dihydroorotate + a quinone = orotate + a quinol [RHEA:30187]

Sub-pathway: UMP from orotate
Step 1 of 2: orotate phosphoribosyltransferase (EC 2.4.2.10). Genes: pyrE (SAMN04488036_101358, A0A1I4AG02)
  orotidine 5'-phosphate + diphosphate = orotate + 5-phospho-alpha-D-ribose 1-diphosphate [RHEA:10380]
Step 2 of 2: orotidine-5'-phosphate decarboxylase (EC 4.1.1.23). Genes: pyrF (SAMN04488036_10410, A0A1I4E5R4)
  orotidine 5'-phosphate + H(+) = UMP + CO2 [RHEA:11596]
